Histidine metabolism - Acyrthosiphon pisum (pea aphid)
KEGG pathway api00340
Organism: Acyrthosiphon pisum (pea aphid) (Eukaryotes > Animals > Insects > other Insecta)
The steps and any description are KEGG's general ones. This genome's genes are matched to them by orthology.
Class: Metabolism > Amino acid metabolism

Reactions:
- Imidazole-4-acetaldehyde => Imidazole-4-acetate. Imidazole-4-acetaldehyde + NAD+ + H2O <=> Imidazole-4-acetate + NADH + H+ (R04065, EC 1.2.1.3). Catalysed by aldehyde dehydrogenase (NAD+): 100162800, 100164885, Aldh-III (100168209), Aldh (100169093), 100572734; aldehyde dehydrogenase family 7 member A1: Aldh7A1 (100159019).
- Carnosine => L-Histidine. Carnosine + H2O <=> beta-Alanine + L-Histidine (R01166, EC 3.4.13.18). Catalysed by cytosolic nonspecific dipeptidase: 100166238, 100168968.
- L-Histidine => Histamine. L-Histidine <=> Histamine + CO2 (R01167, EC 4.1.1.22). Catalysed by histidine decarboxylase: Hdc (100159557).
- Carnosine => beta-Alanyl-N(pi)-methyl-L-histidine. S-Adenosyl-L-methionine + Carnosine <=> S-Adenosyl-L-homocysteine + beta-Alanyl-N(pi)-methyl-L-histidine (R02144, EC 2.1.1.22). Catalysed by carnosine N-methyltransferase: 100163993.
